EMBL GEMs Thermodesulfatator indicus DSM 15286: Threonine and Lysine Metabolism
Organism: Thermodesulfatator indicus DSM 15286
11 reactions and 12 genes.
The model file names no subsystems; reactions are grouped by the subsystem or pathway that their identifiers have in BiGG, VMH, KEGG or MetaCyc, so a group may be only a fragment of its pathway.

1. Aspartate kinase (ASPK), EC 2.7.2.4
   L-Aspartate + ATP <-> 4-Phospho-L-aspartate + ADP  (cytosol)
   Genes: WP_013906933.1

2. Aspartate-semialdehyde dehydrogenase (ASAD), EC 1.2.1.11
   L-Aspartate 4-semialdehyde + NADP+ + Phosphate <-> 4-Phospho-L-aspartate + H+ + NADPH  (cytosol)
   Genes: WP_013908117.1

3. Homoserine dehydrogenase (NADPH) (HSDy), EC 1.1.1.3
   L-Homoserine + NADP+ <-> L-Aspartate 4-semialdehyde + H+ + NADPH  (cytosol)
   Genes: WP_013907245.1

4. Dihydrodipicolinate synthase (DHDPS)
   L-Aspartate 4-semialdehyde + Pyruvate -> 2,3-Dihydrodipicolinate + H+ + 2 H2O  (cytosol)
   Genes: WP_013907738.1

5. Dihydrodipicolinate reductase (NADPH) (DHDPRy), EC 1.3.1.26
   2,3-Dihydrodipicolinate + H+ + NADPH -> NADP+ + 2,3,4,5-Tetrahydrodipicolinate  (cytosol)
   Genes: WP_013907739.1

6. Tetrahydrodipicolinate succinylase (THDPS), EC 2.3.1.117
   H2O + Succinyl-CoA + 2,3,4,5-Tetrahydrodipicolinate -> CoA + N-Succinyl-2-L-amino-6-oxoheptanedioate  (cytosol)
   Genes: WP_013908671.1

7. Succinyldiaminopimelate transaminase (SDPTA), EC 2.6.1.17
   2-Oxoglutarate + N-Succinyl-LL-2,6-diaminoheptanedioate <-> L-Glutamate + N-Succinyl-2-L-amino-6-oxoheptanedioate  (cytosol)
   Genes: WP_013907377.1

8. Succinyl-diaminopimelate desuccinylase (SDPDS), EC 3.5.1.18
   H2O + N-Succinyl-LL-2,6-diaminoheptanedioate -> LL-2,6-Diaminoheptanedioate + Succinate  (cytosol)
   Genes: WP_013907570.1

9. Diaminopimelate epimerase (DAPE), EC 5.1.1.7
   LL-2,6-Diaminoheptanedioate <-> Meso-2,6-Diaminoheptanedioate  (cytosol)
   Genes: WP_013907737.1

10. Diaminopimelate decarboxylase (DAPDC), EC 4.1.1.20
   Meso-2,6-Diaminoheptanedioate + H+ -> CO2 + L-Lysine  (cytosol)
   Genes: WP_013906774.1 or WP_013907736.1

11. Threonine synthase (THRS), EC 4.2.3.1
   H2O + O-Phospho-L-homoserine -> Phosphate + L-Threonine  (cytosol)
   Genes: WP_013907030.1